# Cellular respiration > oxidative phosphorylation > cytochrome c oxidase complex > plant-specific components > component Cox-X1

Organism: Spirodela polyrhiza
Source: MapMan bin assignment (MapMan store resource 545)

Genes assigned to this bin (2):
- spipo22g0013700
- spipo6g0002500

Identifier: 2.4.5.2.1
Parent bin: Cellular respiration > oxidative phosphorylation > cytochrome c oxidase complex > plant-specific components
